Flagellar assembly - Salicibibacter cibi
KEGG pathway scib02040
Organism: Salicibibacter cibi (Prokaryotes > Bacteria > Bacilli > Salicibibacter)
Derived from the reference map by orthology, which does not show that the pathway is active here.
Class: Cellular Processes > Cell motility

Genes:
fliE (HUG20_10380): flagellar hook-basal body complex protein FliE [K02408]
fliF (HUG20_10375): flagellar M-ring protein FliF [K02409]
fliG (HUG20_10370): flagellar motor switch protein FliG [K02410]
fliH (HUG20_10365): flagellar assembly protein FliH [K02411]
fliI (HUG20_10360): flagellar protein export ATPase FliI [K02412; EC 7.4.2.8]
fliJ (HUG20_10355): flagellar export protein FliJ [K02413]
HUG20_10345: flagellar hook-length control protein FliK [K02414]
fliL (HUG20_10330): flagellar basal body-associated protein FliL [K02415]
fliM (HUG20_10325): flagellar motor switch protein FliM [K02416]
fliY (HUG20_10320): flagellar motor switch phosphatase FliY [K02417]
HUG20_10310: flagellar biosynthetic protein FliO [K02418]
fliP (HUG20_10305): flagellar type III secretion system pore protein FliP [K02419]
fliQ (HUG20_10300): flagellar biosynthesis protein FliQ [K02420]
fliR (HUG20_10295): flagellar type III secretion system protein FliR [K02421]
flhA (HUG20_10285): flagellar biosynthesis protein FlhA [K02400]
flhB (HUG20_10290): flagellar biosynthesis protein FlhB [K02401]
flgB (HUG20_10390): flagellar basal body rod protein FlgB [K02387]
flgC (HUG20_10385): flagellar basal body rod protein FlgC [K02388]
flgD (HUG20_10340): flagellar hook assembly protein FlgD [K02389]
flgG (HUG20_10335): flagellar basal body rod protein FlgG [K02390]
HUG20_18035: flagellar hook-basal body protein [K02391]
HUG20_18030: flagellar hook-basal body protein [K02392]
flgK (HUG20_17785): flagellar hook-associated protein FlgK [K02396]
flgL (HUG20_17780): flagellar hook-associated protein FlgL [K02397]
HUG20_15310: flagellin [K02406]
fliD (HUG20_17740): flagellar filament capping protein FliD [K02407]
fliS (HUG20_17735): flagellar export chaperone FliS [K02422]
motP (HUG20_15565): flagellar motor protein MotP [K02556]
motB (HUG20_15560): flagellar motor protein MotB [K02557]
flgM (HUG20_17795): flagellar biosynthesis anti-sigma factor FlgM [K02398]
rpoD (HUG20_07255): RNA polymerase sigma factor RpoD [K03086]
rpoN (HUG20_17515): RNA polymerase factor sigma-54 [K03092]
HUG20_10270: FliA/WhiG family RNA polymerase sigma factor [K02405]
